Glycolysis in Pseudocercospora eumusae

Class: Carbohydrate degradation. Proteins placed by automatic annotation (unreviewed entries).

Sub-pathway: D-glyceraldehyde 3-phosphate and glycerone phosphate from D-glucose
Step 1 of 4: hexokinase (EC 2.7.1.1). Genes: AC578_2774 (A0A139HGQ9)
  a D-hexose + ATP = a D-hexose 6-phosphate + ADP + H(+) [RHEA:22740]
  D-fructose + ATP = D-fructose 6-phosphate + ADP + H(+) [RHEA:16125]
Step 3 of 4: 6-phosphofructokinase (EC 2.7.1.11). Genes: AC578_6128 (A0A139GXK6)
  beta-D-fructose 6-phosphate + ATP = beta-D-fructose 1,6-bisphosphate + ADP + H(+) [RHEA:16109]
Step 4 of 4: fructose-bisphosphate aldolase (EC 4.1.2.13). Genes: AC578_5353 (A0A139H2R7), AC578_6612 (A0A139HG04), AC578_8540 (A0A139HW20)
  beta-D-fructose 1,6-bisphosphate = D-glyceraldehyde 3-phosphate + dihydroxyacetone phosphate [RHEA:14729]

Sub-pathway: D-glyceraldehyde 3-phosphate from glycerone phosphate
Step 1 of 1: triose-phosphate isomerase (EC 5.3.1.1). Genes: AC578_7367 (A0A139H4W2)
  D-glyceraldehyde 3-phosphate = dihydroxyacetone phosphate [RHEA:18585]

Sub-pathway: pyruvate from D-glyceraldehyde 3-phosphate
Step 1 of 5: glyceraldehyde-3-phosphate dehydrogenase (phosphorylating) (EC 1.2.1.12); glyceraldehyde-3-phosphate dehydrogenase (NAD(P)(+)) (phosphorylating) (EC 1.2.1.59). Genes: AC578_11110 (A0A139HSR5)
  D-glyceraldehyde 3-phosphate + phosphate + NAD(+) = (2R)-3-phospho-glyceroyl phosphate + NADH + H(+) [RHEA:10300]
Step 3 of 5: phosphoglycerate mutase (2,3-diphosphoglycerate-dependent) (EC 5.4.2.11); phosphoglycerate mutase (2,3-diphosphoglycerate-independent) (EC 5.4.2.12). Genes: AC578_10621 (A0A139HKC7)
  (2R)-2-phosphoglycerate = (2R)-3-phosphoglycerate [RHEA:15901]
Step 4 of 5: phosphopyruvate hydratase (EC 4.2.1.11). Genes: AC578_9149 (A0A139HV37)
  (2R)-2-phosphoglycerate = phosphoenolpyruvate + H2O [RHEA:10164]
Step 5 of 5: pyruvate kinase (EC 2.7.1.40). Genes: AC578_5455 (A0A139HJN6)
  pyruvate + ATP = phosphoenolpyruvate + ADP + H(+) [RHEA:18157]

Not placed at a step:
Other members. Genes: AC578_10054 (A0A139H8A0), AC578_9971 (A0A139HMF0)
